# Ribosome - Staphylothermus marinus
KEGG pathway smr03010
Organism: Staphylothermus marinus (Prokaryotes > Archaea > Thermoproteota > Staphylothermus)
Genes are placed on KEGG's reference pathway by orthology. The organism may not use every step.
Class: Genetic Information Processing > Translation

Genes:
Smar_R0040: 16S ribosomal RNA [K01977]
Smar_R0041: 23S ribosomal RNA [K01980]
Smar_R0022: 5S ribosomal RNA [K01985]
Smar_0844: SSU ribosomal protein S3AE [K02984]
Smar_1031: SSU ribosomal protein S4E [K02987]
Smar_0830: SSU ribosomal protein S6E [K02991]
Smar_1247: SSU ribosomal protein S8E [K02995]
Smar_0906: 30S ribosomal protein S17e [K02962]
Smar_1084: SSU ribosomal protein S19E [K02966]
Smar_0836: SSU ribosomal protein S24E [K02974]
Smar_1216: 30S ribosomal protein S25e [K02975]
Smar_0873: SSU ribosomal protein S26E [K02976]
Smar_0615: SSU ribosomal protein S27E [K02978]
Smar_0837: Ribosomal protein S27a [K02977]
Smar_0826: SSU ribosomal protein S28E [K02979]
Smar_1257: SSU ribosomal protein S30E [K02983]
Smar_0820: SSU ribosomal protein S2P [K02967]
Smar_1025: SSU ribosomal protein S3P [K02982]
Smar_0813: SSU ribosomal protein S4P [K02986]
Smar_1039: SSU ribosomal protein S5P [K02988]
Smar_0809: SSU ribosomal protein S7P [K02992]
Smar_1034: SSU ribosomal protein S8P [K02994]
Smar_0818: SSU ribosomal protein S9P [K02996]
Smar_0811: SSU ribosomal protein S10P [K02946]
Smar_0814: SSU ribosomal protein S11P [K02948]
Smar_0807: SSU ribosomal protein S12P [K02950]
Smar_0812: SSU ribosomal protein S13P [K02952]
Smar_1033: SSU ribosomal protein S14P [K02954]
Smar_0841: SSU ribosomal protein S15P [K02956]
Smar_1028: SSU ribosomal protein S17P [K02961]
Smar_1023: SSU ribosomal protein S19P [K02965]
Smar_1017: LSU ribosomal protein L4P [K02930]
Smar_0825: LSU ribosomal protein L7AE [K02936]
Smar_0629: LSU ribosomal protein L10AE [K02866]
Smar_0162: 50S ribosomal protein L13e [K02873]
Smar_1046: LSU ribosomal protein L14E [K02875]
Smar_0852: LSU ribosomal protein L15E [K02877]
Smar_0816: LSU ribosomal protein L18AE [K02883]
Smar_1089: LSU ribosomal protein LX [K02944]
Smar_1037: LSU ribosomal protein L19E [K02885]
Smar_0775: LSU ribosomal protein L21E [K02889]
Smar_0827: LSU ribosomal protein L24E [K02896]
Smar_0805: LSU ribosomal protein L30E [K02908]
Smar_1087: LSU ribosomal protein L31E [K02910]
Smar_1036: LSU ribosomal protein L32E [K02912]
Smar_1044: LSU ribosomal protein L34E [K02915]
Smar_0295: LSU ribosomal protein L35AE [K02917]
Smar_0944: LSU ribosomal protein L37E [K02922]
Smar_0861: LSU ribosomal protein L37AE [K02921]
Smar_0869: LSU ribosomal protein L38E [K02923]
Smar_1086: LSU ribosomal protein L39E [K02924]
Smar_0686: LSU ribosomal protein L40E [K02927]
Smar_0616: LSU ribosomal protein L44E [K02929]
Smar_1094: LSU ribosomal protein L1P [K02863]
Smar_1019: LSU ribosomal protein L2P [K02886]
Smar_1016: LSU ribosomal protein L3P [K02906]
Smar_1032: LSU ribosomal protein L5P [K02931]
Smar_1035: LSU ribosomal protein L6P [K02933]
Smar_1095: LSU ribosomal protein L10P [K02864]
Smar_1093: LSU ribosomal protein L11P [K02867]
Smar_0817: LSU ribosomal protein L13P [K02871]
Smar_1029: LSU ribosomal protein L14P [K02874]
Smar_1041: LSU ribosomal protein L15P [K02876]
Smar_1038: LSU ribosomal protein L18P [K02881]
Smar_1024: LSU ribosomal protein L22P [K02890]
Smar_1018: LSU ribosomal protein L23P [K02892]
Smar_1030: LSU ribosomal protein L24P [K02895]
Smar_1026: LSU ribosomal protein L29P [K02904]
Smar_1040: LSU ribosomal protein L30P [K02907]
